MapMan bin: Nutrient uptake > metal homeostasis > iron > regulation > signal transduction factor (PRI1)
Species: Setaria italica
Database: MapMan bin assignment (PLAZA 5.0)
Identifier: 25.4.2.1.2
Parent bin: Nutrient uptake > metal homeostasis > iron > regulation

Genes assigned to this bin (4):
Seita.1G118500, Seita.6G069500, Seita.3G220600, Seita.2G342600
